Organism: Gallus gallus

Receptors in cell-cell communication lists:
NRXN1 (Neurexin-1 (Fragment)): listed by ConnectomeDB2025; inferred from the human pair; PMID 20519524, 30262834
NRXN3 (Neurexin-3-beta): listed by ConnectomeDB2025; inferred from the human pair; PMID 20519524

Ligand: LRRTM1